# Amino sugar and nucleotide sugar metabolism - Sporosarcina ureilytica
KEGG pathway surl00520
Organism: Sporosarcina ureilytica (Prokaryotes > Bacteria > Bacilli > Sporosarcina)
Projected from a reference pathway through KEGG orthologs, so not all of it need apply to this organism.
Class: Metabolism > Glycan biosynthesis and metabolism

UDP-MurNAc biosynthesis, Fru-6P => UDP-MurNAc (module M00995, partly present)
Step 1: D-Fructose 6-phosphate => D-Glucosamine 6-phosphate. Reaction R00768. No gene is listed for this step.
Step 2: D-Glucosamine 6-phosphate <=> alpha-D-Glucosamine 1-phosphate. alpha-D-Glucosamine 1-phosphate <=> D-Glucosamine 6-phosphate (R02060, EC 5.4.2.10). Catalysed by phosphoglucosamine mutase: BI350_02385.
Step 3: alpha-D-Glucosamine 1-phosphate => N-Acetyl-alpha-D-glucosamine 1-phosphate. Acetyl-CoA + alpha-D-Glucosamine 1-phosphate <=> CoA + N-Acetyl-alpha-D-glucosamine 1-phosphate (R05332, EC 2.3.1.157). Catalysed by bifunctional UDP-N-acetylglucosamine pyrophosphorylase / glucosamine-1-phosphate N-acetyltransferase: BI350_00870.
Step 4: N-Acetyl-alpha-D-glucosamine 1-phosphate => UDP-N-acetyl-alpha-D-glucosamine. UTP + N-Acetyl-alpha-D-glucosamine 1-phosphate <=> Diphosphate + UDP-N-acetyl-alpha-D-glucosamine (R00416, EC 2.7.7.23). Catalysed by bifunctional UDP-N-acetylglucosamine pyrophosphorylase / glucosamine-1-phosphate N-acetyltransferase: BI350_00870.
Step 5: UDP-N-acetyl-alpha-D-glucosamine => UDP-N-acetyl-3-(1-carboxyvinyl)-D-glucosamine. Phosphoenolpyruvate + UDP-N-acetyl-alpha-D-glucosamine <=> UDP-N-acetyl-3-(1-carboxyvinyl)-D-glucosamine + Orthophosphate (R00660, EC 2.5.1.7). Catalysed by UDP-N-acetylglucosamine 1-carboxyvinyltransferase: BI350_15555, BI350_15695.
Step 6: UDP-N-acetyl-3-(1-carboxyvinyl)-D-glucosamine => UDP-N-acetylmuramate. UDP-N-acetylmuramate + NAD+ <=> UDP-N-acetyl-3-(1-carboxyvinyl)-D-glucosamine + NADH + H+ (R03191, EC 1.3.1.98). Catalysed by UDP-N-acetylmuramate dehydrogenase: BI350_02760. Alternatively: UDP-N-acetylmuramate + NADP+ <=> UDP-N-acetyl-3-(1-carboxyvinyl)-D-glucosamine + NADPH + H+ (R03192, EC 1.3.1.98). Catalysed by UDP-N-acetylmuramate dehydrogenase: BI350_02760.

Further reactions
  alpha-D-Glucose 6-phosphate <=> D-Glucose 1-phosphate. D-Glucose 1-phosphate <=> alpha-D-Glucose 6-phosphate (R00959, EC 5.4.2.2). Catalysed by phosphoglucomutase: BI350_14905.
  D-Glucosamine 6-phosphate => D-Fructose 6-phosphate. D-Glucosamine 6-phosphate + H2O <=> D-Fructose 6-phosphate + Ammonia (R00765, EC 3.5.99.6). Catalysed by glucosamine-6-phosphate deaminase: BI350_14050.
  UDP-N-acetyl-alpha-D-glucosamine <=> UDP-N-acetyl-D-mannosamine (R00420, EC 5.1.3.14). Catalysed by UDP-N-acetylglucosamine 2-epimerase (non-hydrolysing): BI350_15610.
  alpha-D-Glucose 6-phosphate <=> beta-D-Fructose 6-phosphate (R02740, EC 5.3.1.9). Catalysed by glucose-6-phosphate isomerase: BI350_14310.
  alpha-D-Glucose 6-phosphate <=> D-Fructose 6-phosphate (R13199, EC 5.3.1.9). Catalysed by glucose-6-phosphate isomerase: BI350_14310.
  D-Glucose => alpha-D-Glucose 6-phosphate. Protein N(pi)-phospho-L-histidine + D-Glucose <=> Protein histidine + alpha-D-Glucose 6-phosphate (R02738, EC 2.7.1.199). Catalysed by glucose PTS system EIICBA or EIICB component: BI350_08840.
